Organism: Malus domestica
Source: MapMan bin assignment (PLAZA 5.0)

Genes assigned to this bin (2):
- MD03G1209500
- MD11G1224300

MapMan bin: Vesicle trafficking > Golgi-ER retrograde trafficking > protein cargo receptor activities > cargo receptor (PDI-C)
Identifier: 22.2.2.3
Parent bin: Vesicle trafficking > Golgi-ER retrograde trafficking > protein cargo receptor activities
